Pathway: Alcoholism - Mirounga leonina (Southern elephant seal)
KEGG pathway mlx05034
Organism: Mirounga leonina (Southern elephant seal) (Eukaryotes > Animals > Mammals > Carnivora)
Genes are placed on KEGG's reference pathway by orthology. The organism may not use every step.
Class: Human Diseases > Substance dependence

Alcoholism, also called dependence on alcohol (ethanol), is a chronic relapsing disorder that is progressive and has serious detrimental health outcomes. As one of the primary mediators of the rewarding effects of alcohol, dopaminergic ventral tegmental area (VTA) projections to the nucleus accumbens (NAc) have been identified. Acute exposure to alcohol stimulates dopamine release into the NAc, which activates D1 receptors, stimulating PKA signaling and subsequent CREB-mediated gene expression, whereas chronic alcohol exposure leads to an adaptive downregulation of this pathway, in particular of CREB function. The decreased CREB function in the NAc may promote the intake of drugs of abuse to achieve an increase in reward and thus may be involved in the regulation of positive affective states of addiction. PKA signaling also affects NMDA receptor activity and may play an important role in neuroadaptation in response to chronic alcohol exposure.

[Interactions and regulation (reference wiring, genes placed by orthology)]
- Ethanol inhibits GRIN1 group (GRIN1, GRIN2A, GRIN2B, GRIN2C, GRIN2D, GRIN3A, 118005208 [GRIN3B]).
- HDAC2 group (HDAC2, HDAC1, HDAC3, HDAC4, HDAC5, HDAC6, HDAC7, HDAC8, HDAC9, HDAC10, HDAC11, 118014995 [HDAC1_2]) binds the complex of 117997489 [H2A] group (117997489 [H2A], 117997522 [H2A], 118000279 [H2A], 118000280 [H2A], 118003860 [H2A], 118003861 [H2A], 118008586 [H2A], 118016660 [H2A], 118018290 [H2A], 118019027 [H2A], 118024506 [H2A], 118025632 [H2A], 118026892 [H2A], 118027034 [H2A], 118027229 [H2A], 118027289 [H2A]) + 117997490 [H2B] group (117997490 [H2B], 117997520 [H2B], 117997523 [H2B], 117997524 [H2B], 118000276 [H2B], 118000281 [H2B], 118016482 [H2B], 118026791 [H2B], 118026893 [H2B], 118026894 [H2B], 118027228 [H2B], 118027290 [H2B]).
- HAT1 binds the complex of 117997491 [H4] group (117997491 [H4], 117997526 [H4], 118000388 [H4], 118025475 [H4]) + H3-4 group (H3-4, 117997488 [H3], 117997530 [H3], 117997531 [H3], 118000274 [H3], 118009792 [H3], 118013015 [H3], 118024261 [H3], 118027231 [H3], 118027236 [H3]).
- Dopamine activates DRD2 and DRD1.
- DRD2 activates GNAI2 group (GNAI2, GNAI3, GNAI1, GNAO1, GNB1, GNB2, GNB3, GNB4, GNB5, GNG2, GNG3, GNG4, GNG5, GNG7, GNG8, GNG10, GNG11, GNG14, GNG12, GNG13, GNGT1, GNGT2, 118009573 [GNG5], 118010631 [GNG5], 118001310 [GNG10], 118022245 [GNG10], 118003372 [GNG11]).
- GNAI2 group activates ADCY5.
- ADCY5 activates 3',5'-Cyclic AMP.
- 3',5'-Cyclic AMP activates PRKACA/PRKACB.
- PRKACA/PRKACB activates CREB1 group (CREB1, ATF2, ATF4, CREB3L3, CREB3L4, CREB3L1, CREB3, CREB3L2, CREB5, ATF6B) by phosphorylation.
- CREB1 group induces expression of CRH, NPY and BDNF.
- BDNF activates NTRK2.
- DRD1 activates 118023087 [GNAS]/118024008 [GNAS]/118024010 [GNAS].
- 118023087 [GNAS]/118024008 [GNAS]/118024010 [GNAS] activates ADCY5.
- Ethanol inhibits SLC29A3/SLC29A1/SLC29A2.
- Adenosine activates ADORA2A/ADORA2B.
- ADORA2A/ADORA2B activates 118023087 [GNAS]/118024008 [GNAS]/118024010 [GNAS].
- SOS2/SOS1 activates HRAS/KRAS/NRAS.
- HRAS/KRAS/NRAS activates ARAF/BRAF/RAF1.
- ARAF/BRAF/RAF1 activates MAP2K1 by phosphorylation.
- MAP2K1 activates MAPK3/MAPK1 by phosphorylation.
- MAPK3/MAPK1 indirectly induces expression of PDYN.
- CALM3 group (CALM3, CALM1, CALML4, CALM2, CALML6, CALML3, 118012486 [CALM], 118016596 [CALM], 118020691 [CALM], 118021903 [CALM]) activates CAMKK2/118025165 [CAMKK1] and HRAS/KRAS/NRAS.
- MAPK3/MAPK1 indirectly activates CREB1 group.
- CREB1 group induces expression of FOSB.
- CAMKK2/118025165 [CAMKK1] activates CAMK4.
- CAMK4 activates CREB1 group by phosphorylation.
- PKIA inhibits PRKACA/PRKACB.
- PRKACA/PRKACB activates PPP1R1B and GRIN1 group by phosphorylation.
- PPP1R1B inhibits PPP1CB/PPP1CA/PPP1CC.
- PPP1CB/PPP1CA/PPP1CC inhibits GRIN1 group by dephosphorylation.

[Genes]
- MAOA (118009417): amine oxidase [flavin-containing] A [K00274; EC 1.4.3.4]
- MAOB (118009422): amine oxidase [flavin-containing] B isoform X1 [K00274; EC 1.4.3.4]
- TH (118015655): tyrosine 3-monooxygenase isoform X1 [K00501; EC 1.14.16.2]
- 118025165: calcium/calmodulin-dependent protein kinase kinase 1 isoform X1 [K00908; EC 2.7.11.17]
- DDC (118024528): aromatic-L-amino-acid decarboxylase [K01593; EC 4.1.1.28, 4.1.1.105]
- CALM3 (117998176): calmodulin-3 [K02183]
- CALM1 (118002566): calmodulin-1 [K02183]
- CALML4 (118003137): LOW QUALITY PROTEIN: calmodulin-like protein 4 [K02183]
- CALM2 (118008161): calmodulin-2 [K02183]
- 118012486: calmodulin-like [K02183]
- 118016596: calmodulin-1-like [K02183]
- CALML6 (118019658): calmodulin-like protein 6 [K02183]
- 118020691: calmodulin-1-like [K02183]
- CALML3 (118021620): calmodulin-like protein 3 [K02183]
- 118021903: calmodulin-like [K02183]
- HRAS (118016228): GTPase HRas isoform X1 [K02833]
- SOS2 (118002069): son of sevenless homolog 2 isoform X1 [K03099]
- SOS1 (118007794): son of sevenless homolog 1 [K03099]
- DRD1 (118015751): D(1A) dopamine receptor [K04144]
- DRD2 (118013064): D(2) dopamine receptor isoform X1 [K04145]
- ADORA2A (117999859): adenosine receptor A2a [K04266]
- ADORA2B (118000116): adenosine receptor A2b [K04267]
- PRKACA (118005070): cAMP-dependent protein kinase catalytic subunit alpha [K04345; EC 2.7.11.11]
- PRKACB (118019227): cAMP-dependent protein kinase catalytic subunit beta isoform X1 [K04345; EC 2.7.11.11]
- GNG14 (118005796): putative guanine nucleotide-binding protein G(I)/G(S)/G(O) subunit gamma-14 [K04347]
- GNG12 (118019289): guanine nucleotide-binding protein G(I)/G(S)/G(O) subunit gamma-12 [K04347]
- BDNF (118015716): brain-derived neurotrophic factor [K04355]
- NTRK2 (118023317): BDNF/NT-3 growth factors receptor isoform X1 [K04360; EC 2.7.10.1]
- GRB2 (118024273): growth factor receptor-bound protein 2 [K04364]
- BRAF (118021159): serine/threonine-protein kinase B-raf isoform X1 [K04365; EC 2.7.11.1]
- RAF1 (118005431): RAF proto-oncogene serine/threonine-protein kinase isoform X1 [K04366; EC 2.7.11.1]
- MAP2K1 (118003336): dual specificity mitogen-activated protein kinase kinase 1 isoform X1 [K04368; EC 2.7.12.2]
- MAPK3 (117999637): mitogen-activated protein kinase 3 isoform X1 [K04371; EC 2.7.11.24]
- MAPK1 (117999826): mitogen-activated protein kinase 1 isoform X1 [K04371; EC 2.7.11.24]
- ATF4 (117998657): cyclic AMP-dependent transcription factor ATF-4 [K04374]
- ATF2 (118012308): cyclic AMP-dependent transcription factor ATF-2 isoform X1 [K04450]
- GNAO1 (118023770): guanine nucleotide-binding protein G(o) subunit alpha isoform X1 [K04534]
- GNB1 (118020099): guanine nucleotide-binding protein G(I)/G(S)/G(T) subunit beta-1 [K04536]
- GNB2 (117999428): guanine nucleotide-binding protein G(I)/G(S)/G(T) subunit beta-2 [K04537]
- GNB4 (118006633): guanine nucleotide-binding protein subunit beta-4 [K04538]
- GNB5 (118003742): guanine nucleotide-binding protein subunit beta-5 [K04539]
- GNG3 (118015951): guanine nucleotide-binding protein G(I)/G(S)/G(O) subunit gamma-3 [K04540]
- GNG4 (118012933): guanine nucleotide-binding protein G(I)/G(S)/G(O) subunit gamma-4 [K04541]
- 118009573: guanine nucleotide-binding protein G(I)/G(S)/G(O) subunit gamma-5 [K04542]
- 118010631: guanine nucleotide-binding protein G(I)/G(S)/G(O) subunit gamma-5 [K04542]
- GNG5 (118019223): guanine nucleotide-binding protein G(I)/G(S)/G(O) subunit gamma-5 [K04542]
- GNG7 (118005543): guanine nucleotide-binding protein G(I)/G(S)/G(O) subunit gamma-7 [K04543]
- GNG8 (117998037): guanine nucleotide-binding protein G(I)/G(S)/G(O) subunit gamma-8 [K04544]
- 118001310: guanine nucleotide-binding protein G(I)/G(S)/G(O) subunit gamma-10 [K04545]
- GNG10 (118017819): guanine nucleotide-binding protein G(I)/G(S)/G(O) subunit gamma-10 [K04545]
- 118022245: guanine nucleotide-binding protein G(I)/G(S)/G(O) subunit gamma-10 [K04545]
- 118003372: guanine nucleotide-binding protein G(I)/G(S)/G(O) subunit gamma-11 [K04546]
- GNG11 (118020767): guanine nucleotide-binding protein G(I)/G(S)/G(O) subunit gamma-11 [K04546]
- GNG13 (118021679): guanine nucleotide-binding protein G(I)/G(S)/G(O) subunit gamma-13 [K04547]
- GNGT1 (118020768): guanine nucleotide-binding protein G(T) subunit gamma-T1 [K04548]
- GNGT2 (118024789): guanine nucleotide-binding protein G(I)/G(S)/G(O) subunit gamma-T2 [K04549]
- GNAI2 (118005775): guanine nucleotide-binding protein G(i) subunit alpha-2 [K04630]
- GNAI3 (118019030): guanine nucleotide-binding protein G(i) subunit alpha [K04630]
- GNAI1 (118020679): guanine nucleotide-binding protein G(i) subunit alpha-1 [K04630]
- 118023087: guanine nucleotide-binding protein G(s) subunit alpha [K04632]
- 118024008: guanine nucleotide-binding protein G(s) subunit alpha [K04632]
- 118024010: guanine nucleotide-binding protein G(s) subunit alpha [K04632]
- SLC6A3 (118006229): sodium-dependent dopamine transporter [K05036]
- GRIN1 (118018172): glutamate receptor ionotropic, NMDA 1 isoform X1 [K05208]
- GRIN2A (118021822): glutamate receptor ionotropic, NMDA 2A [K05209]
- GRIN2B (118025638): glutamate receptor ionotropic, NMDA 2B [K05210]
- GRIN2C (118024295): glutamate receptor ionotropic, NMDA 2C [K05211]
- GRIN2D (117997961): glutamate receptor ionotropic, NMDA 2D [K05212]
- GRIN3A (118017873): glutamate receptor ionotropic, NMDA 3A [K05213]
- 118005208: glutamate receptor ionotropic, NMDA 3B [K05214]
- NPY (118021355): pro-neuropeptide Y [K05232]
- CRH (118014717): corticoliberin [K05256]
- CAMK4 (118017609): calcium/calmodulin-dependent protein kinase type IV [K05869; EC 2.7.11.17]
- CREB1 (118012101): cyclic AMP-responsive element-binding protein 1 isoform X1 [K05870]
- HDAC2 (118000550): histone deacetylase 2 isoform X1 [K06067; EC 3.5.1.98]
- 118014995: LOW QUALITY PROTEIN: histone deacetylase 1-like [K06067; EC 3.5.1.98]
- HDAC1 (118019746): histone deacetylase 1 [K06067; EC 3.5.1.98]
- PPP1CB (118007723): serine/threonine-protein phosphatase PP1-beta catalytic subunit [K06269; EC 3.1.3.16]
- PPP1CA (118016125): serine/threonine-protein phosphatase PP1-alpha catalytic subunit [K06269; EC 3.1.3.16]
- PPP1CC (118018468): serine/threonine-protein phosphatase PP1-gamma catalytic subunit [K06269; EC 3.1.3.16]
- SHC1 (118013864): SHC-transforming protein 1 isoform X1 [K06279]
- CAMKK2 (118018448): calcium/calmodulin-dependent protein kinase kinase 2 isoform X1 [K07359; EC 2.7.11.17]
- GNB3 (118025725): guanine nucleotide-binding protein G(I)/G(S)/G(T) subunit beta-3 isoform X1 [K07825]
- GNG2 (118002589): guanine nucleotide-binding protein G(I)/G(S)/G(O) subunit gamma-2 [K07826]
- KRAS (118025572): GTPase KRas isoform X1 [K07827]
- NRAS (118000495): GTPase NRas [K07828]
- ADCY5 (118007016): adenylate cyclase type 5 [K08045; EC 4.6.1.1]
- SLC18A1 (118022364): chromaffin granule amine transporter isoform X1 [K08155]
- SLC18A2 (118026872): synaptic vesicular amine transporter [K08155]
- ARAF (118009801): serine/threonine-protein kinase A-Raf [K08845; EC 2.7.11.1]
- FOSB (117998141): protein fosB isoform X1 [K09029]
- CREB5 (118021299): cyclic AMP-responsive element-binding protein 5 [K09047]
- CREB3L3 (118005189): cyclic AMP-responsive element-binding protein 3-like protein 3 [K09048]
- CREB3L4 (118013832): cyclic AMP-responsive element-binding protein 3-like protein 4 isoform X1 [K09048]
- CREB3L1 (118015807): cyclic AMP-responsive element-binding protein 3-like protein 1 [K09048]
- CREB3 (118017967): cyclic AMP-responsive element-binding protein 3 isoform X1 [K09048]
- CREB3L2 (118021134): cyclic AMP-responsive element-binding protein 3-like protein 2 [K09048]
- ATF6B (118027308): cyclic AMP-dependent transcription factor ATF-6 beta isoform X1 [K09049]
- 117997489: histone H2A type 1-C [K11251]
- 117997522: histone H2A type 1-E-like [K11251]
- 118000279: histone H2A type 2-B [K11251]
- 118000280: histone H2A type 2-C [K11251]
- 118003860: histone H2A-Bbd type 1-like [K11251]
- 118003861: histone H2A-Bbd type 1-like [K11251]
- 118008586: histone H2A-Bbd type 1-like [K11251]
- 118016660: core histone macro-H2A.1 isoform X1 [K11251]
- 118018290: core histone macro-H2A.2 [K11251]
- 118019027: core histone macro-H2A.2 [K11251]
- 118024506: histone H2A.V [K11251]
- 118025632: histone H2A.J [K11251]
- 118026892: histone H2A type 3 [K11251]
- 118027034: histone H2A.Z [K11251]
- 118027229: histone H2A-beta, sperm [K11251]
- 118027289: histone H2A type 1-H [K11251]
- 117997490: histone H2B type 1-C/E/F/G/I [K11252]
- 117997520: histone H2B type 1-J [K11252]
- 117997523: histone H2B type 1-C/E/F/G/I [K11252]
- 117997524: histone H2B type 1-K [K11252]
- 118000276: histone H2B type 2-F [K11252]
- 118000281: histone H2B type 2-E [K11252]
- 118016482: histone H2B subacrosomal variant-like [K11252]
- 118026791: histone H2B [K11252]
- 118026893: histone H2B type 3-B [K11252]
- 118026894: histone H2B type 1-F/J/L-like [K11252]
- 118027228: histone H2B type 1-A-like [K11252]
- 118027290: histone H2B type 1-A [K11252]
- 117997488: histone H3.1 [K11253]
- 117997530: LOW QUALITY PROTEIN: uncharacterized protein LOC117997530 [K11253]
- 117997531: LOW QUALITY PROTEIN: uncharacterized protein LOC117997531 [K11253]
- 118000274: histone H3 [K11253]
- 118009792: histone H3.3A-like [K11253]
- 118013015: histone H3.3A [K11253]
- 118024261: histone H3.3A [K11253]
- H3-4 (118026891): histone H3.1 [K11253]
- 118027231: uncharacterized protein LOC118027231 [K11253]
- 118027236: histone H3.3-like [K11253]
- 117997491: histone H4 [K11254]
- 117997526: histone H4 [K11254]
- 118000388: histone H4 [K11254]
- 118025475: histone H4 [K11254]
- HAT1 (118012331): histone acetyltransferase type B catalytic subunit [K11303; EC 2.3.1.48]
- HDAC3 (118016741): histone deacetylase 3 [K11404; EC 3.5.1.98]
- HDAC8 (118026032): histone deacetylase 8 isoform X1 [K11405; EC 3.5.1.98]
- HDAC4 (118011879): histone deacetylase 4 isoform X1 [K11406; EC 3.5.1.98]
- HDAC5 (118024967): histone deacetylase 5 isoform X1 [K11406; EC 3.5.1.98]
- HDAC6 (118010082): histone deacetylase 6 [K11407; EC 3.5.1.98]
- HDAC7 (118008916): histone deacetylase 7 isoform X1 [K11408; EC 3.5.1.98]
- HDAC9 (118020839): histone deacetylase 9 isoform X1 [K11409; EC 3.5.1.98]
- HDAC11 (118005292): histone deacetylase 11 [K11418; EC 3.5.1.98]
- SLC29A3 (117998246): equilibrative nucleoside transporter 3 [K15014]
- SLC29A1 (118000562): equilibrative nucleoside transporter 1 isoform X1 [K15014]
- SLC29A2 (118016090): equilibrative nucleoside transporter 2 [K15014]
- PPP1R1B (118025064): protein phosphatase 1 regulatory subunit 1B isoform X1 [K15494]
- PDYN (118011324): proenkephalin-B [K15840]
- PKIA (118014943): cAMP-dependent protein kinase inhibitor alpha [K15985]
- SHC2 (118004996): SHC-transforming protein 2 isoform X1 [K17447]
- SHC3 (118026255): SHC-transforming protein 3 [K17448]
- SHC4 (118002971): SHC-transforming protein 4 [K17449]
- HDAC10 (117997744): polyamine deacetylase HDAC10 isoform X1 [K18671; EC 3.5.1.98]
